Aromatic amino acid biosynthesis in Phytobacter MRY16-398

Genome GCF_003925915.1 (Gammaproteobacteria); 18 of 23 orthologous groups present.

- AroG1, 3-deoxy-D-arabino-heptulosonate 7-phosphate (DAHP) synthase (COG0722; EC 2.5.1.54): MRY16398_RS06215 (WP_039077557.1, 356 aa), MRY16398_RS11895 (WP_041851790.1, 348 aa), MRY16398_RS20440 (WP_041852059.1, 350 aa)
- AroB, 3-dehydroquinate synthetase (COG0337; EC 4.2.3.4): MRY16398_RS02030 (WP_071194942.1, 362 aa)
- AroD, 3-dehydroquinate dehydratase (COG0710; EC 4.2.1.10): MRY16398_RS24225 (WP_079497260.1, 251 aa)
- AroQ, 3-dehydroquinate dehydratase (COG0757; EC 4.2.1.10): MRY16398_RS16160 (WP_107223273.1, 149 aa)
- AroE, Shikimate 5-dehydrogenase (COG0169; EC 1.1.1.25): MRY16398_RS02515 (WP_107224659.1, 272 aa), MRY16398_RS24215 (WP_039078349.1, 287 aa)
- AroK, Shikimate kinase (COG0703; EC 2.7.1.71): MRY16398_RS02025 (WP_035892101.1, 173 aa), MRY16398_RS22760 (WP_041852553.1, 174 aa)
- AroA, 5-enolpyruvylshikimate-3-phosphate synthase (COG0128; EC 2.5.1.19): MRY16398_RS19485 (WP_039078545.1, 427 aa)
- AroC, Chorismate synthase (COG0082; EC 4.2.3.5): MRY16398_RS08005 (WP_071196193.1, 361 aa)
- PheA, Chorismate mutase (COG1605; EC 5.4.99.5): MRY16398_RS06220 (WP_039077556.1, 373 aa), MRY16398_RS06230 (WP_039077554.1, 386 aa)
- PheA2, Prephenate dehydratase (COG0077; EC 4.2.1.51): MRY16398_RS06230 (WP_039077554.1, 386 aa)
- TyrA, Prephenate dehydrogenase (COG0287; EC 1.3.1.12): MRY16398_RS06220 (WP_039077556.1, 373 aa)
- TrpE, Anthranilate/para-aminobenzoate synthases component I (COG0147): MRY16398_RS15595 (WP_125124748.1, 520 aa), MRY16398_RS17605 (WP_125124915.1, 453 aa)
- PabA, Anthranilate/para-aminobenzoate synthase component II (glutamine amidotransferase) (COG0512): MRY16398_RS02125 (WP_125123786.1, 190 aa), MRY16398_RS15600 (WP_039076921.1, 531 aa)
- TrpD, Anthranilate phosphoribosyltransferase glycosyltransferase domain (COG0547; EC 2.4.2.18): MRY16398_RS15600 (WP_039076921.1, 531 aa), MRY16398_RS20180 (WP_039077211.1, 320 aa)
- TrpF, Phosphoribosylanthranilate isomerase (COG0135; EC 5.3.1.24): MRY16398_RS15605 (WP_125124749.1, 452 aa)
- TrpC, Indole-3-glycerol phosphate synthase (COG0134; EC 4.1.1.48): MRY16398_RS15605 (WP_125124749.1, 452 aa)
- TrpA, Tryptophan synthase alpha chain (COG0159; EC 4.2.1.20): MRY16398_RS15615 (WP_039076918.1, 268 aa)
- TrpB, Tryptophan synthase beta chain (COG0133; EC 4.2.1.20): MRY16398_RS15610 (WP_079497527.1, 397 aa)
Not found in this genome: AroGA (COG2876), AroG2 (COG3200), AroK2 (COG1685), AroH (COG4401), TrpB2 (COG1350)
